Taurine and hypotaurine metabolism - Marilutibacter maris
KEGG pathway lmb00430
Organism: Marilutibacter maris (Prokaryotes > Bacteria > other Gammaproteobacteria > Marilutibacter)
Genes are placed on KEGG's reference pathway by orthology. The organism may not use every step.
Class: Metabolism > Metabolism of other amino acids

Reactions:
  L-Glutamate => 2-Oxoglutarate. L-Glutamate + NAD+ + H2O <=> 2-Oxoglutarate + Ammonia + NADH + H+ (R00243, EC 1.4.1.2). Catalysed by glutamate dehydrogenase: C9I47_1486.
  Taurine => 5-L-Glutamyl-taurine. (5-L-Glutamyl)-peptide + Taurine <=> Peptide + 5-L-Glutamyl-taurine (R01687, EC 2.3.2.2). Catalysed by gamma-glutamyltranspeptidase / glutathione hydrolase: C9I47_1034, C9I47_3139.
  L-Alanine <=> Pyruvate. L-Alanine + NAD+ + H2O <=> Pyruvate + Ammonia + NADH + H+ (R00396, EC 1.4.1.1). Catalysed by alanine dehydrogenase: C9I47_2942.
